(R)-pantothenate biosynthesis in Marinomonas piezotolerans

Class: Cofactor biosynthesis. Proteins placed by automatic annotation (unreviewed entries).

Sub-pathway: (R)-pantoate from 3-methyl-2-oxobutanoate
Step 1 of 2: 3-methyl-2-oxobutanoate hydroxymethyltransferase (EC 2.1.2.11). Genes: panB (DN730_10680, A0A370U8M3)
  (6R)-5,10-methylene-5,6,7,8-tetrahydrofolate + 3-methyl-2-oxobutanoate + H2O = 2-dehydropantoate + (6S)-5,6,7,8-tetrahydrofolate [RHEA:11824]
Step 2 of 2: 2-dehydropantoate 2-reductase (EC 1.1.1.169). Genes: DN730_05600 (A0A370UBF8), DN730_00635 (A0A370UCX2), DN730_03630 (A0A370UEG9)
  (R)-pantoate + NADP(+) = 2-dehydropantoate + NADPH + H(+) [RHEA:16233]

Sub-pathway: beta-alanine from L-aspartate
Step 1 of 1: aspartate 1-decarboxylase (EC 4.1.1.11). Genes: panD (DN730_10115, A0A370UAE9)
  L-aspartate + H(+) = beta-alanine + CO2 [RHEA:19497]

Sub-pathway: (R)-pantothenate from (R)-pantoate and beta-alanine
Step 1 of 1: pantoate--beta-alanine ligase (AMP-forming) (EC 6.3.2.1). Genes: panC (DN730_10675, A0A370U8K1)
  (R)-pantoate + beta-alanine + ATP = (R)-pantothenate + AMP + diphosphate + H(+) [RHEA:10912]
